Organism: Aspergillus sergii. Proteins placed by automatic annotation (unreviewed entries).

Member: phosphatidylethanolamine N-methyltransferase (EC 2.1.1.17). Genes: BDV39DRAFT_178974 (A0A5N6WWQ1)
  a 1,2-diacyl-sn-glycero-3-phosphoethanolamine + S-adenosyl-L-methionine = a 1,2-diacyl-sn-glycero-3-phospho-N-methylethanolamine + S-adenosyl-L-homocysteine + H(+) [RHEA:11164]
Member: phosphatidyl-N-methylethanolamine N-methyltransferase (EC 2.1.1.71). Genes: BDV39DRAFT_184640 (A0A5N6WM88)
  a 1,2-diacyl-sn-glycero-3-phospho-N,N-dimethylethanolamine + S-adenosyl-L-methionine = a 1,2-diacyl-sn-glycero-3-phosphocholine + S-adenosyl-L-homocysteine + H(+) [RHEA:32739]
  a 1,2-diacyl-sn-glycero-3-phospho-N-methylethanolamine + S-adenosyl-L-methionine = a 1,2-diacyl-sn-glycero-3-phospho-N,N-dimethylethanolamine + S-adenosyl-L-homocysteine + H(+) [RHEA:32735]

Pathway: phosphatidylcholine biosynthesis (phospholipid metabolism) in Aspergillus sergii.
